Entner-Doudoroff pathway in Nonomuraea aridisoli

Class: Carbohydrate metabolism. Proteins placed by automatic annotation (unreviewed entries).

Member: phosphogluconate dehydratase (EC 4.2.1.12). Genes: edd (C1J01_29465, A0A2W2EA64)
  6-phospho-D-gluconate = 2-dehydro-3-deoxy-6-phospho-D-gluconate + H2O [RHEA:17277]
